# alpha-Linolenic acid metabolism - Streptomyces incarnatus
KEGG pathway sinn00592
Organism: Streptomyces incarnatus (Prokaryotes > Bacteria > Actinomycetota > Streptomyces)
Derived from the reference map by orthology, which does not show that the pathway is active here.
Class: Metabolism > Lipid metabolism

## Reactions
3-Oxo-OPC8-CoA => OPC6-CoA. OPC6-CoA + Acetyl-CoA <=> CoA + 3-Oxo-OPC8-CoA (R07891, EC 2.3.1.16). Catalysed by acetyl-CoA acyltransferase: ABB07_08305, ABB07_26640, ABB07_32225, ABB07_34040.
3-Oxo-OPC6-CoA => OPC4-CoA. OPC4-CoA + Acetyl-CoA <=> CoA + 3-Oxo-OPC6-CoA (R07895, EC 2.3.1.16). Catalysed by acetyl-CoA acyltransferase: ABB07_08305, ABB07_26640, ABB07_32225, ABB07_34040.
3-Oxo-OPC4-CoA => (+)-7-Isojasmonic acid CoA. (+)-7-Isojasmonic acid CoA + Acetyl-CoA <=> CoA + 3-Oxo-OPC4-CoA (R07899, EC 2.3.1.16). Catalysed by acetyl-CoA acyltransferase: ABB07_08305, ABB07_26640, ABB07_32225, ABB07_34040.
